One subsystem of EMBL GEMs Thalassospira mesophila JCM 18969, a genome-scale metabolic model of Thalassospira mesophila JCM 18969: 21 reactions and 22 genes.
The model file names no subsystems; reactions are grouped by the subsystem or pathway that their identifiers have in BiGG, VMH, KEGG or MetaCyc, so a group may be only a fragment of its pathway.

1. 3-hydroxyisobutyryl-CoA hydrolase, EC 3.1.2.4
   H2O + (S)-3-Hydroxyisobutyryl-CoA → Coenzyme A + H+ + 3-Hydroxy-2-methylpropanoate  (cytosol)

2. 3-hydroxyisobutyrate dehydrogenase, EC 1.1.1.35
   Nicotinamide adenine dinucleotide + 3-Hydroxy-2-methylpropanoate → H+ + Nicotinamide adenine dinucleotide - reduced + (S)-Methylmalonate semialdehyde  (cytosol)
   Genes: WP_085583152.1

3. Acetolactate synthase, EC 2.2.1.6
   H+ + 2 Pyruvate → (S)-2-Acetolactate + CO2  (cytosol)
   Genes: WP_085582363.1 and WP_085582838.1

4. Ketol-acid reductoisomerase (2,3-dihydroxy-3-methylbutanoate), EC 1.1.1.86
   (R)-2,3-Dihydroxy-3-methylbutanoate + Nicotinamide adenine dinucleotide phosphate ⇌ (S)-2-Acetolactate + H+ + Nicotinamide adenine dinucleotide phosphate - reduced  (cytosol)
   Genes: WP_085582365.1

5. Acyl CoA dehydrogenase  isobutyryl CoA, EC 1.3.99.2
   O2 + 2 Isobutyryl-CoA → 2 H2O + 2 2-Methylprop-2-enoyl-CoA  (cytosol)
   Genes: WP_085583156.1

6. Dihydroxy-acid dehydratase (2,3-dihydroxy-3-methylbutanoate), EC 4.2.1.9
   (R)-2,3-Dihydroxy-3-methylbutanoate → 3-Methyl-2-oxobutanoate + H2O  (cytosol)
   Genes: WP_085579077.1 or WP_085581392.1 or WP_085583938.1 or WP_085585805.1

7. 2-isopropylmalate synthase, EC 2.3.3.13
   3-Methyl-2-oxobutanoate + Acetyl-CoA + H2O → 3-Carboxy-3-hydroxy-4-methylpentanoate + Coenzyme A + H+  (cytosol)
   Genes: WP_085581234.1 or WP_085585468.1

8. 2-isopropylmalate hydratase, EC 4.2.1.33
   2-Isopropylmaleate + H2O ⇌ 3-Carboxy-3-hydroxy-4-methylpentanoate  (cytosol)
   Genes: WP_085580136.1 or (WP_085580133.1 and WP_085580136.1)

9. Valine dehydrogenase, EC 1.4.1.23, 1.4.1.9
   H2O + Nicotinamide adenine dinucleotide + L-Valine ⇌ 3-Methyl-2-oxobutanoate + H+ + Nicotinamide adenine dinucleotide - reduced + Ammonium  (cytosol)
   Genes: WP_085584055.1

10. Valine transaminase, EC 2.6.1.6
   2-Oxoglutarate + L-Valine ⇌ 3-Methyl-2-oxobutanoate + L-Glutamate  (cytosol)
   Genes: WP_085581011.1 or WP_085582753.1 or WP_085582925.1

11. Isoleucine transaminase, EC 2.6.1.42
   2-Oxoglutarate + L-Isoleucine ⇌ (S)-3-Methyl-2-oxopentanoate + L-Glutamate  (cytosol)
   Genes: WP_085581011.1 or WP_085582753.1 or WP_085582925.1

12. Leucine transaminase, EC 2.6.1.67
   2-Oxoglutarate + L-Leucine ⇌ 4-Methyl-2-oxopentanoate + L-Glutamate  (cytosol)
   Genes: WP_085581011.1 or WP_085582925.1

13. Leucine transaminase (irreversible), EC 2.6.1.67
   4-Methyl-2-oxopentanoate + L-Glutamate → 2-Oxoglutarate + L-Leucine  (cytosol)
   Genes: WP_085581011.1 or WP_085582753.1

14. L leucine dehydrogenase, EC 1.4.1.9
   H2O + L-Leucine + Nicotinamide adenine dinucleotide ⇌ 4-Methyl-2-oxopentanoate + H+ + Nicotinamide adenine dinucleotide - reduced + Ammonium  (cytosol)
   Genes: WP_085584055.1

15. 3-isopropylmalate dehydrogenase, EC 1.1.1.85
   3-Carboxy-2-hydroxy-4-methylpentanoate + Nicotinamide adenine dinucleotide → 3-Carboxy-4-methyl-2-oxopentanoate + H+ + Nicotinamide adenine dinucleotide - reduced  (cytosol)
   Genes: WP_085580131.1

16. 2-Oxo-4-methyl-3-carboxypentanoate decarboxylation, EC 1.1.1.85
   3-Carboxy-4-methyl-2-oxopentanoate + H+ → 4-Methyl-2-oxopentanoate + CO2  (cytosol)
   Genes: none (spontaneous)

17. 3-isopropylmalate dehydratase, EC 4.2.1.33
   3-Carboxy-2-hydroxy-4-methylpentanoate ⇌ 2-Isopropylmaleate + H2O  (cytosol)
   Genes: WP_085580136.1 or (WP_085580133.1 and WP_085580136.1)

18. L-threonine deaminase, EC 4.3.1.19
   L-Threonine → 2-Oxobutanoate + Ammonium  (cytosol)
   Genes: WP_085581203.1 or WP_085581673.1 or WP_085581760.1 or WP_085583176.1

19. 2-aceto-2-hydroxybutanoate synthase, EC 2.2.1.6
   2-Oxobutanoate + H+ + Pyruvate → (S)-2-Aceto-2-hydroxybutanoate + CO2  (cytosol)
   Genes: WP_085582363.1 and WP_085582838.1

20. Ketol-acid reductoisomerase (2-Acetolactate), EC 1.1.1.86
   (S)-2-Aceto-2-hydroxybutanoate + H+ + Nicotinamide adenine dinucleotide phosphate - reduced ⇌ (R)-2,3-Dihydroxy-3-methylpentanoate + Nicotinamide adenine dinucleotide phosphate  (cytosol)
   Genes: WP_085582365.1

21. Dihydroxy-acid dehydratase (2,3-dihydroxy-3-methylpentanoate), EC 4.2.1.9
   (R)-2,3-Dihydroxy-3-methylpentanoate → (S)-3-Methyl-2-oxopentanoate + H2O  (cytosol)
   Genes: WP_085579077.1 or WP_085581392.1 or WP_085583938.1 or WP_085585805.1

Subsystem: Valine, leucine, and isoleucine metabolism